Protein homeostasis > autophagy > phagophore expansion > ATG8-binding cargo receptor activities > cargo receptor protein (NBR1)
Oryza sativa Kitaake, MapMan bin assignment (PLAZA 5.0)

Identifier: 19.3.3.1.2
Parent bin: Protein homeostasis > autophagy > phagophore expansion > ATG8-binding cargo receptor activities

Genes assigned to this bin (2):
- OsKitaake02g229800
- OsKitaake04g168900
